Pyridoxine 5'-phosphate biosynthesis in Nocardia brasiliensis ATCC 700358

Class: Cofactor biosynthesis. Proteins placed by automatic annotation (unreviewed entries).

Sub-pathway: pyridoxine 5'-phosphate from D-erythrose 4-phosphate
Step 3 of 5: phosphoserine transaminase (EC 2.6.1.52). Genes: serC (O3I_003680, K0ENX0)
  O-phospho-L-serine + 2-oxoglutarate = 3-phosphooxypyruvate + L-glutamate [RHEA:14329]
  4-(phosphooxy)-L-threonine + 2-oxoglutarate = (R)-3-hydroxy-2-oxo-4-phosphooxybutanoate + L-glutamate [RHEA:16573]
